Organism: Pisum sativum
Source: MapMan bin assignment (PLAZA 5.0)

Genes assigned to this bin (3):
- Psat0s3756g0040
- Psat5g064000
- Psat5g183680

MapMan bin: Phytohormone action > signalling peptides > CRP (cysteine-rich-peptide) category > EC1-peptide activity > EC1-precursor polypeptide
Identifier: 11.10.2.5.1
Parent bin: Phytohormone action > signalling peptides > CRP (cysteine-rich-peptide) category > EC1-peptide activity
